LPS core biosynthesis in Paraburkholderia graminis C4D1M

Class: Bacterial outer membrane biogenesis. Proteins placed by automatic annotation (unreviewed entries).

Member: lipid IVA 3-deoxy-D-manno-octulosonic acid transferase (EC 2.4.99.12). Genes: BgramDRAFT_2034 (B1FXH8)
  lipid IVA (E. coli) + CMP-3-deoxy-beta-D-manno-octulosonate = alpha-Kdo-(2->6)-lipid IVA (E. coli) + CMP + H(+) [RHEA:28066]
